Pathway: Starch and sucrose metabolism - Eggerthella lenta
KEGG pathway ele00500
Organism: Eggerthella lenta (Prokaryotes > Bacteria > Actinomycetota > Eggerthella)
Derived from the reference map by orthology, which does not show that the pathway is active here.
Class: Metabolism > Carbohydrate metabolism

[Reactions]
- D-Glucose 1-phosphate => UDP-glucose. UTP + D-Glucose 1-phosphate <=> Diphosphate + UDP-glucose (R00289, EC 2.7.7.9). Catalysed by UTP--glucose-1-phosphate uridylyltransferase: Elen_2578.
- D-Glucose => D-Glucose 6-phosphate. ATP + D-Glucose <=> ADP + D-Glucose 6-phosphate (R00299, EC 2.7.1.2). Catalysed by glucokinase: Elen_2151.
- D-Glucose 6-phosphate <=> D-Fructose 6-phosphate (R00771, EC 5.3.1.9). Catalysed by glucose-6-phosphate isomerase: Elen_0139.
- UDP-glucose + D-Glucose 6-phosphate => alpha,alpha'-Trehalose 6-phosphate. UDP-glucose + alpha-D-Glucose 6-phosphate <=> UDP + alpha,alpha'-Trehalose 6-phosphate (R02737, EC 2.4.1.15). Catalysed by trehalose 6-phosphate synthase/phosphatase: Elen_1968.
- alpha,alpha'-Trehalose 6-phosphate => alpha,alpha-Trehalose. alpha,alpha'-Trehalose 6-phosphate + H2O <=> alpha,alpha-Trehalose + Orthophosphate (R02778, EC 3.1.3.12). Catalysed by trehalose 6-phosphate synthase/phosphatase: Elen_1968.
